# Valine, leucine and isoleucine biosynthesis - Myxococcus faecalis
KEGG pathway mfae00290
Organism: Myxococcus faecalis (Prokaryotes > Bacteria > Myxococcota > Myxococcus)
Derived from the reference map by orthology, which does not show that the pathway is active here.
Only part of this genome's gene assignments is listed here.
Class: Metabolism > Amino acid metabolism

[Reactions]
Pyruvate => (S)-2-Acetolactate. (S)-2-Acetolactate + CO2 <=> 2 Pyruvate (R00226, EC 2.2.1.6). Catalysed by acetolactate synthase I/II/III large subunit: VZP55_36535.
3-Methyl-2-oxobutanoic acid => L-Valine. L-Valine + 2-Oxoglutarate <=> 3-Methyl-2-oxobutanoic acid + L-Glutamate (R01214, EC 2.6.1.42). Catalysed by branched-chain amino acid aminotransferase: VZP55_35790.
2-Oxobutanoate => (S)-2-Aceto-2-hydroxybutanoate. Pyruvate + 2-Oxobutanoate <=> (S)-2-Aceto-2-hydroxybutanoate + CO2 (R08648, EC 2.2.1.6). Catalysed by acetolactate synthase I/II/III large subunit: VZP55_36535.
(S)-3-Methyl-2-oxopentanoic acid => L-Isoleucine. L-Isoleucine + 2-Oxoglutarate <=> (S)-3-Methyl-2-oxopentanoic acid + L-Glutamate (R02199, EC 2.6.1.42). Catalysed by branched-chain amino acid aminotransferase: VZP55_35790.
L-Threonine => 2-Oxobutanoate. L-Threonine <=> 2-Oxobutanoate + Ammonia (R00996, EC 4.3.1.19). Catalysed by threonine dehydratase: ilvA (VZP55_20020).
L-Leucine <=> 4-Methyl-2-oxopentanoate. L-Leucine + 2-Oxoglutarate <=> 4-Methyl-2-oxopentanoate + L-Glutamate (R01090, EC 2.6.1.42). Catalysed by branched-chain amino acid aminotransferase: VZP55_35790.
